Organism: Schrenkiella parvula
Source: MapMan bin assignment (PLAZA 5.0)

Subgroup 1 (1):
Sp7g22280

Subgroup 2 (4):
Sp3g15950, Sp4g01390, Sp5g35800, Sp7g35910

Nucleotide exchange factor (2):
Sp1g31140, Sp6g26510

MapMan bin: Protein homeostasis > protein quality control > plastidial Hsp70 chaperone system
Identifier: 19.1.4
Parent bin: Protein homeostasis > protein quality control
Child terms with annotated genes: Protein homeostasis > protein quality control > plastidial Hsp70 chaperone system > chaperone (cpHsc70) (1); Protein homeostasis > protein quality control > plastidial Hsp70 chaperone system > co-chaperone (Hsp40) (4); Protein homeostasis > protein quality control > plastidial Hsp70 chaperone system > nucleotide exchange factor (CGE) (2)
